RNA biosynthesis > RNA polymerase II-dependent transcription > transcription co-activation > TFIId complex
Chenopodium quinoa, MapMan bin assignment (MapMan store resource 546)

Identifier: 15.3.4.2
Parent bin: RNA biosynthesis > RNA polymerase II-dependent transcription > transcription co-activation
Child terms with annotated genes: RNA biosynthesis > RNA polymerase II-dependent transcription > transcription co-activation > TFIId complex > TATA-box-binding component (4); RNA biosynthesis > RNA polymerase II-dependent transcription > transcription co-activation > TFIId complex > component TAF15 (3); RNA biosynthesis > RNA polymerase II-dependent transcription > transcription co-activation > TFIId complex > component HAF/TAF1 (2); RNA biosynthesis > RNA polymerase II-dependent transcription > transcription co-activation > TFIId complex > component TAF2 (2); RNA biosynthesis > RNA polymerase II-dependent transcription > transcription co-activation > TFIId complex > component TAF4 (2); RNA biosynthesis > RNA polymerase II-dependent transcription > transcription co-activation > TFIId complex > component TAF7 (2); RNA biosynthesis > RNA polymerase II-dependent transcription > transcription co-activation > TFIId complex > component TAF8 (6); RNA biosynthesis > RNA polymerase II-dependent transcription > transcription co-activation > TFIId complex > component TAF11 (2); RNA biosynthesis > RNA polymerase II-dependent transcription > transcription co-activation > TFIId complex > component SPT3/TAF13 (2); RNA biosynthesis > RNA polymerase II-dependent transcription > transcription co-activation > TFIId complex > component TAF14 (5)

RNA biosynthesis > RNA polymerase II-dependent transcription > transcription co-activation > TFIId complex > TATA-box-binding component (4):
- aur62001610-ra
- aur62011411-ra
- aur62016648-ra
- aur62020170-ra

RNA biosynthesis > RNA polymerase II-dependent transcription > transcription co-activation > TFIId complex > component TAF15 (3):
- aur62015185-ra
- aur62017649-ra
- aur62044527-ra

RNA biosynthesis > RNA polymerase II-dependent transcription > transcription co-activation > TFIId complex > component HAF/TAF1 (2):
- aur62002404-ra
- aur62023793-ra

RNA biosynthesis > RNA polymerase II-dependent transcription > transcription co-activation > TFIId complex > component TAF2 (2):
aur62032188-ra, aur62036947-ra

RNA biosynthesis > RNA polymerase II-dependent transcription > transcription co-activation > TFIId complex > component TAF4 (2):
- aur62011845-ra
- aur62024687-ra

RNA biosynthesis > RNA polymerase II-dependent transcription > transcription co-activation > TFIId complex > component TAF7 (2):
aur62032745-ra, aur62015306-ra

RNA biosynthesis > RNA polymerase II-dependent transcription > transcription co-activation > TFIId complex > component TAF8 (6):
aur62038059-ra, aur62038684-ra, aur62023619-ra, aur62018197-ra, aur62004703-ra, aur62038185-ra

RNA biosynthesis > RNA polymerase II-dependent transcription > transcription co-activation > TFIId complex > component TAF11 (2):
- aur62015527-ra
- aur62002184-ra

RNA biosynthesis > RNA polymerase II-dependent transcription > transcription co-activation > TFIId complex > component SPT3/TAF13 (2):
- aur62011833-ra
- aur62024675-ra

RNA biosynthesis > RNA polymerase II-dependent transcription > transcription co-activation > TFIId complex > component TAF14 (5):
- aur62007520-ra
- aur62044202-ra
- aur62043757-ra
- aur62043806-ra
- aur62042798-ra
